Redox homeostasis > ascorbate-based redox regulation > ascorbate metabolism > L-galactose biosynthesis pathway > L-galactose-1-phosphate phosphatase (VTC4)
Miscanthus sinensis, MapMan bin assignment (PLAZA 5.0)

Identifier: 10.5.6.1.6
Parent bin: Redox homeostasis > ascorbate-based redox regulation > ascorbate metabolism > L-galactose biosynthesis pathway

Genes assigned to this bin (2):
- Misin02G155300
- Misin01G164400
